# Protein modification > phosphorylation > AGC protein kinase superfamily > protein kinase (AGC-VII/NDR)

Organism: Asparagus officinalis
Source: MapMan bin assignment (PLAZA 5.0)

Genes assigned to this bin (6):
- evm.TU.AsparagusV1_01.2292.V1.1
- evm.TU.AsparagusV1_Unassigned.80.V1.1
- evm.TU.AsparagusV1_03.629.V1.1
- evm.TU.AsparagusV1_03.628.V1.1
- evm.TU.AsparagusV1_10.1940.V1.1
- evm.TU.AsparagusV1_06.47.V1.1

Identifier: 18.4.6.4
Parent bin: Protein modification > phosphorylation > AGC protein kinase superfamily
